MapMan bin: RNA biosynthesis > transcriptional regulation > MYB  transcription factor superfamily > transcription factor (MYB)
Species: Schrenkiella parvula
Database: MapMan bin assignment (PLAZA 5.0)
Identifier: 15.5.2.1
Parent bin: RNA biosynthesis > transcriptional regulation > MYB  transcription factor superfamily

Genes assigned to this bin (123):
- Sp1g04990
- Sp1g07450
- Sp1g08140
- Sp1g12720
- Sp1g14640
- Sp1g16020
- Sp1g16520
- Sp1g16690
- Sp1g16700
- Sp1g16710
- Sp1g20150
- Sp1g22020
- Sp1g22880
- Sp1g29770
- Sp1g34940
- Sp1g41800
- Sp2g00770
- Sp2g05930
- Sp2g13920
- Sp2g16860
- Sp2g16870
- Sp2g17240
- Sp2g17530
- Sp2g17650
- Sp2g18110
- Sp2g19680
- Sp2g19930
- Sp2g21300
- Sp2g24200
- Sp2g24620
- Sp2g25510
- Sp2g25650
- Sp2g28330
- Sp2g28880
- Sp2g29360
- Sp3g00520
- Sp3g00980
- Sp3g02000
- Sp3g05440
- Sp3g06970
- Sp3g07610
- Sp3g07750
- Sp3g09670
- Sp3g10880
- Sp3g10980
- Sp3g11750
- Sp3g12120
- Sp3g20900
- Sp3g22080
- Sp3g27050
- Sp3g30020
- Sp4g02280
- Sp4g08390
- Sp4g13670
- Sp4g14830
- Sp4g19180
- Sp4g19990
- Sp4g22170
- Sp4g29180
- Sp5g00890
- Sp5g02120
- Sp5g02770
- Sp5g06740
- Sp5g09130
- Sp5g12050
- Sp5g12400
- Sp5g13130
- Sp5g14310
- Sp5g15520
- Sp5g21300
- Sp5g21450
- Sp5g21460
- Sp5g23370
- Sp5g26200
- Sp5g28620
- Sp5g29310
- Sp5g29600
- Sp5g29770
- Sp5g34230
- Sp6g01570
- Sp6g03890
- Sp6g05240
- Sp6g08150
- Sp6g14510
- Sp6g14790
- Sp6g16270
- Sp6g17960
- Sp6g19310
- Sp6g20540
- Sp6g21450
- Sp6g22390
- Sp6g26450
- Sp6g27350
- Sp6g27570
- Sp6g28760
- Sp6g29290
- Sp6g29710
- Sp6g31080
- Sp6g32090
- Sp6g33150
- Sp6g35210
- Sp6g36810
- Sp6g40120
- Sp7g01480
- Sp7g01580
- Sp7g01620
- Sp7g02310
- Sp7g06800
- Sp7g11070
- Sp7g16320
- Sp7g17470
- Sp7g19560
- Sp7g23590
- Sp7g24880
- Sp7g26070
- Sp7g30500
- Sp7g31150
- Sp7g32750
- Sp7g34920
- Sp7g35430
- Sp7g37160
- SpUn0028_0010
- SpUn0193_0010
